Pathway: Valine, leucine and isoleucine biosynthesis - Oricola thermophila
KEGG pathway orm00290
Organism: Oricola thermophila (Prokaryotes > Bacteria > Alphaproteobacteria > Oricola)
Projected from a reference pathway through KEGG orthologs, so not all of it need apply to this organism.
Class: Metabolism > Amino acid metabolism

Valine/isoleucine biosynthesis, pyruvate => valine / 2-oxobutanoate => isoleucine (module M00019, complete in this genome)
1) Pyruvate => (S)-2-Acetolactate. (S)-2-Acetolactate + CO2 <=> 2 Pyruvate (R00226, EC 2.2.1.6). Catalysed by acetolactate synthase I/II/III large subunit: HTY61_01725, HTY61_01795, HTY61_03515; acetolactate synthase I/III small subunit: ilvN (HTY61_01730).
2) (S)-2-Acetolactate <=> 3-Hydroxy-3-methyl-2-oxobutanoic acid (R05071, EC 1.1.1.86). Catalysed by ketol-acid reductoisomerase: ilvC (HTY61_01765).
3) 3-Hydroxy-3-methyl-2-oxobutanoic acid <=> (R)-2,3-Dihydroxy-3-methylbutanoate. (R)-2,3-Dihydroxy-3-methylbutanoate + NADP+ <=> 3-Hydroxy-3-methyl-2-oxobutanoic acid + NADPH + H+ (R04440, EC 1.1.1.86). Catalysed by ketol-acid reductoisomerase: ilvC.
Alternative to steps 2-3: (S)-2-Acetolactate => (R)-2,3-Dihydroxy-3-methylbutanoate. (R)-2,3-Dihydroxy-3-methylbutanoate + NADP+ <=> (S)-2-Acetolactate + NADPH + H+ (R04439, EC 1.1.1.86). Catalysed by ketol-acid reductoisomerase: ilvC.
4) (R)-2,3-Dihydroxy-3-methylbutanoate => 3-Methyl-2-oxobutanoic acid. (R)-2,3-Dihydroxy-3-methylbutanoate <=> 3-Methyl-2-oxobutanoic acid + H2O (R04441, EC 4.2.1.9). Catalysed by dihydroxy-acid dehydratase: ilvD (HTY61_18985).
5) 3-Methyl-2-oxobutanoic acid => L-Valine. L-Valine + 2-Oxoglutarate <=> 3-Methyl-2-oxobutanoic acid + L-Glutamate (R01214, EC 2.6.1.42). Catalysed by branched-chain amino acid aminotransferase: HTY61_00885, HTY61_09635.
6) New starting compound: 2-Oxobutanoate => (S)-2-Aceto-2-hydroxybutanoate. Pyruvate + 2-Oxobutanoate <=> (S)-2-Aceto-2-hydroxybutanoate + CO2 (R08648, EC 2.2.1.6). Catalysed by acetolactate synthase I/II/III large subunit: HTY61_01725, HTY61_01795, HTY61_03515; acetolactate synthase I/III small subunit: ilvN.
7) (S)-2-Aceto-2-hydroxybutanoate <=> (R)-3-Hydroxy-3-methyl-2-oxopentanoate (R05069, EC 1.1.1.86). Catalysed by ketol-acid reductoisomerase: ilvC.
8) (R)-3-Hydroxy-3-methyl-2-oxopentanoate <=> (R)-2,3-Dihydroxy-3-methylpentanoate. (R)-2,3-Dihydroxy-3-methylpentanoate + NADP+ <=> (R)-3-Hydroxy-3-methyl-2-oxopentanoate + NADPH + H+ (R05068, EC 1.1.1.86). Catalysed by ketol-acid reductoisomerase: ilvC.
9) (R)-2,3-Dihydroxy-3-methylpentanoate => (S)-3-Methyl-2-oxopentanoic acid. (R)-2,3-Dihydroxy-3-methylpentanoate <=> (S)-3-Methyl-2-oxopentanoic acid + H2O (R05070, EC 4.2.1.9). Catalysed by dihydroxy-acid dehydratase: ilvD.
10) (S)-3-Methyl-2-oxopentanoic acid => L-Isoleucine. L-Isoleucine + 2-Oxoglutarate <=> (S)-3-Methyl-2-oxopentanoic acid + L-Glutamate (R02199, EC 2.6.1.42). Catalysed by branched-chain amino acid aminotransferase: HTY61_00885, HTY61_09635.

Leucine biosynthesis, 2-oxoisovalerate => 2-oxoisocaproate (module M00432, complete in this genome)
1) 3-Methyl-2-oxobutanoic acid + Acetyl-CoA => alpha-Isopropylmalate. alpha-Isopropylmalate + CoA <=> Acetyl-CoA + 3-Methyl-2-oxobutanoic acid + H2O (R01213, EC 2.3.3.13). Catalysed by 2-isopropylmalate synthase: leuA (HTY61_00645), HTY61_08285.
2) alpha-Isopropylmalate <=> (2R,3S)-3-Isopropylmalate. alpha-Isopropylmalate <=> 2-Isopropylmaleate + H2O (R03968, EC 4.2.1.33). Catalysed by 3-isopropylmalate/(R)-2-methylmalate dehydratase large subunit: leuC (HTY61_12045), leuC (HTY61_16650); 3-isopropylmalate/(R)-2-methylmalate dehydratase small subunit: leuD (HTY61_12050), leuD (HTY61_16095). Then: (2R,3S)-3-Isopropylmalate <=> 2-Isopropylmaleate + H2O (R04001, EC 4.2.1.33). Catalysed by 3-isopropylmalate/(R)-2-methylmalate dehydratase large subunit: leuC; 3-isopropylmalate/(R)-2-methylmalate dehydratase small subunit: leuD.
3) (2R,3S)-3-Isopropylmalate => 4-Methyl-2-oxopentanoate. (2R,3S)-3-Isopropylmalate + NAD+ <=> (2S)-2-Isopropyl-3-oxosuccinate + NADH + H+ (R04426, EC 1.1.1.85). Catalysed by 3-isopropylmalate dehydrogenase: HTY61_11905, leuB (HTY61_16075). Then: 4-Methyl-2-oxopentanoate + CO2 <=> (2S)-2-Isopropyl-3-oxosuccinate (R01652). Non-enzymatic.

Isoleucine biosynthesis, pyruvate => 2-oxobutanoate (module M00535, partly present)
1) Pyruvate => (R)-2-Methylmalate. Reaction R07399. No gene is listed for this step.
2) (R)-2-Methylmalate => 2-Methylmaleate. (R)-2-Methylmalate <=> 2-Methylmaleate + H2O (R03896, EC 4.2.1.35). Catalysed by 3-isopropylmalate/(R)-2-methylmalate dehydratase large subunit: leuC; 3-isopropylmalate/(R)-2-methylmalate dehydratase small subunit: leuD.
3) 2-Methylmaleate => D-erythro-3-Methylmalate. 2-Methylmaleate + H2O <=> D-erythro-3-Methylmalate (R03898, EC 4.2.1.35). Catalysed by 3-isopropylmalate/(R)-2-methylmalate dehydratase large subunit: leuC; 3-isopropylmalate/(R)-2-methylmalate dehydratase small subunit: leuD.
4) D-erythro-3-Methylmalate => 2-Oxobutanoate. 2-Oxobutanoate + CO2 + NADH + H+ <=> D-erythro-3-Methylmalate + NAD+ (R00994, EC 1.1.1.85). Catalysed by 3-isopropylmalate dehydrogenase: HTY61_11905, leuB.

Further reactions
L-Threonine => 2-Oxobutanoate. L-Threonine <=> 2-Oxobutanoate + Ammonia (R00996, EC 4.3.1.19). Catalysed by threonine dehydratase: ilvA (HTY61_04150).
3-Methyl-2-oxobutanoic acid => L-Valine. L-Valine + H2O + NAD+ <=> 3-Methyl-2-oxobutanoic acid + Ammonia + NADH + H+ (R01434, EC 1.4.1.9). Catalysed by leucine dehydrogenase: HTY61_16705.
(S)-3-Methyl-2-oxopentanoic acid => L-Isoleucine. L-Isoleucine + NAD+ + H2O <=> (S)-3-Methyl-2-oxopentanoic acid + Ammonia + NADH + H+ (R02196, EC 1.4.1.9). Catalysed by leucine dehydrogenase: HTY61_16705.
L-Leucine <=> 4-Methyl-2-oxopentanoate. L-Leucine + H2O + NAD+ <=> 4-Methyl-2-oxopentanoate + Ammonia + NADH + H+ (R01088, EC 1.4.1.9). Catalysed by leucine dehydrogenase: HTY61_16705.
L-Leucine <=> 4-Methyl-2-oxopentanoate. L-Leucine + 2-Oxoglutarate <=> 4-Methyl-2-oxopentanoate + L-Glutamate (R01090, EC 2.6.1.42). Catalysed by branched-chain amino acid aminotransferase: HTY61_00885, HTY61_09635.

Compounds on the reference map, across all species
Pyruvate; Acetyl-CoA; 2-Oxobutanoate; L-Leucine; 3-Methyl-2-oxobutanoic acid; L-Valine; L-Threonine; 4-Methyl-2-oxopentanoate; L-Isoleucine; (S)-3-Methyl-2-oxopentanoic acid; 2-Methylmaleate; alpha-Isopropylmalate; (R)-2-Methylmalate; 2-Isopropylmaleate; 3-Hydroxy-3-methyl-2-oxobutanoic acid; (2S)-2-Isopropyl-3-oxosuccinate; (R)-2,3-Dihydroxy-3-methylbutanoate; (2R,3S)-3-Isopropylmalate; (S)-2-Aceto-2-hydroxybutanoate; (R)-2,3-Dihydroxy-3-methylpentanoate; (S)-2-Acetolactate; D-erythro-3-Methylmalate; (R)-3-Hydroxy-3-methyl-2-oxopentanoate

Modules complete in this genome
Valine/isoleucine biosynthesis, pyruvate => valine / 2-oxobutanoate => isoleucine (M00019)
Isoleucine biosynthesis, threonine => 2-oxobutanoate => isoleucine (M00570)
Leucine biosynthesis, 2-oxoisovalerate => 2-oxoisocaproate (M00432)

Related pathways
Glycine, serine and threonine metabolism; Valine, leucine and isoleucine degradation; Pyruvate metabolism
